A KEGG organism pathway
Organism: Rothia dentocariosa (Prokaryotes > Bacteria > Actinomycetota > Rothia)
Derived from the reference map by orthology, which does not show that the pathway is active here.

## Genes
  cypB (HMPREF0733_10888): peptidyl-prolyl cis-trans isomerase B [K03767; EC 5.2.1.8]

The pathway described above: Viral life cycle - HIV-1 - Rothia dentocariosa
KEGG pathway rdn03250
Class: Genetic Information Processing > Information processing in viruses
